Organism: Williamsia limnetica. Proteins placed by automatic annotation (unreviewed entries).

Other members. Genes: DFR67_10441 (A0A318RNR3)

Pathway: cell wall polysaccharide biosynthesis (cell wall biogenesis) in Williamsia limnetica.
